Fructilactobacillus vespulae Mu01

Carbohydrate-active enzymes of this genome, by CAZy family (locus or protein name [GenBank protein]).
Taxonomy ID: 1249630
Lineage: cellular organisms; Bacteria; Bacillati; Bacillota; Bacilli; Lactobacillales; Lactobacillaceae; Fructilactobacillus
Glycoside Hydrolases (GH) in 12 proteins; GlycosylTransferases (GT) in 15 proteins; Carbohydrate-Binding Modules (CBM) in 4 proteins

GH3
  R4B61_01055 [XNW44907.1]
GH13
  R4B61_06605 [XNW44569.1]
GH25
  R4B61_02320 [XNW45145.1]
  R4B61_04040 [XNW44119.1]
GH25+CBM50+CBM50
  R4B61_00265 [XNW44769.1]
GH32
  R4B61_02710 [XNW45216.1]
  R4B61_02755 [XNW45225.1]
  R4B61_02715 [XNW45217.1]
GH73
  R4B61_02750 [XNW45224.1]
  R4B61_01095 [XNW44915.1]
  R4B61_03940 [XNW44102.1]
  R4B61_03085 [XNW45289.1]
GT2
  R4B61_01840 [XNW45061.1]
  R4B61_02850 [XNW45244.1]
  R4B61_04070 [XNW44123.1]
GT4
  R4B61_01470 [XNW44987.1]
  R4B61_01475 [XNW44988.1]
  R4B61_02845 [XNW45243.1]
  R4B61_04150 [XNW44138.1]
  R4B61_04145 [XNW44137.1]
GT28
  R4B61_04385 (MurG) [XNW44162.1]
GT51
  R4B61_05650 [XNW44392.1]
  R4B61_05140 [XNW44295.1]
GT101
  R4B61_02840 [XNW45242.1]
GT111
  R4B61_02835 [XNW45241.1]
GT119
  R4B61_04535 [XNW44191.1]
  R4B61_06335 [XNW45416.1]
CBM50
  R4B61_05900 [XNW44438.1]
  R4B61_02090 [XNW45108.1]
  R4B61_01530 [XNW44999.1]